Organism: [Bacillus] enclensis. Proteins placed by automatic annotation (unreviewed entries).

Member: cytochrome-c oxidase (EC 7.1.1.9). Genes: GA0061094_2015 (A0A0V8HJ13)
  4 Fe(II)-[cytochrome c] + O2 + 8 H(+)(in) = 4 Fe(III)-[cytochrome c] + 2 H2O + 4 H(+)(out) [RHEA:11436]
Member: cytochrome-c oxidase (EC 7.1.1.9). Genes: GA0061094_3764 (A0A0V8HBU3)
  4 Fe(II)-[cytochrome c] + O2 + 8 H(+)(in) = 4 Fe(III)-[cytochrome c] + 2 H2O + 4 H(+)(out) [RHEA:11436]
  2 a quinol + O2 = 2 a quinone + 2 H2O [RHEA:55376]

Pathway: oxidative phosphorylation (energy metabolism) in [Bacillus] enclensis.
